DTTP biosynthesis in Verticillium alfalfae VaMs.102

Class: Pyrimidine metabolism. Proteins placed by automatic annotation (unreviewed entries).

Member: thymidylate synthase (EC 2.1.1.45). Genes: VDBG_03491 (C9SFX8)
  dUMP + (6R)-5,10-methylene-5,6,7,8-tetrahydrofolate = 7,8-dihydrofolate + dTMP [RHEA:12104]
